5-phospho-alpha-D-ribose 1-diphosphate biosynthesis in Thermodesulfobium acidiphilum

Class: Metabolic intermediate biosynthesis. Proteins placed by automatic annotation (unreviewed entries).

Sub-pathway: 5-phospho-alpha-D-ribose 1-diphosphate from D-ribose 5-phosphate (route I)
Step 1 of 1: ribose-phosphate diphosphokinase (EC 2.7.6.1). Genes: prs (TDSAC_0236, A0A2R4VYU2)
  D-ribose 5-phosphate + ATP = 5-phospho-alpha-D-ribose 1-diphosphate + AMP + H(+) [RHEA:15609]
